L-threonine biosynthesis in Micromonospora arida

Class: Amino-acid biosynthesis. Proteins placed by automatic annotation (unreviewed entries).

Sub-pathway: L-threonine from L-aspartate
Step 1 of 5: aspartate kinase (EC 2.7.2.4). Genes: DLJ58_14310 (A0A3N9XQD5)
  L-aspartate + ATP = 4-phospho-L-aspartate + ADP [RHEA:23776]
Step 2 of 5: aspartate-semialdehyde dehydrogenase (EC 1.2.1.11). Genes: asd (DLJ58_14315, A0A3N9X969), asd (DLJ58_00235, A0A3N9XSA1)
  L-aspartate 4-semialdehyde + phosphate + NADP(+) = 4-phospho-L-aspartate + NADPH + H(+) [RHEA:24284]
Step 3 of 5: homoserine dehydrogenase (EC 1.1.1.3). Genes: DLJ58_09960 (A0A3N9XDM7)
  L-homoserine + NAD(+) = L-aspartate 4-semialdehyde + NADH + H(+) [RHEA:15757]
  L-homoserine + NADP(+) = L-aspartate 4-semialdehyde + NADPH + H(+) [RHEA:15761]
Step 4 of 5: homoserine kinase (EC 2.7.1.39). Genes: thrB (DLJ58_09985, A0A3N9XVR7)
  L-homoserine + ATP = O-phospho-L-homoserine + ADP + H(+) [RHEA:13985]
Step 5 of 5: threonine synthase (EC 4.2.3.1). Genes: DLJ58_09965 (A0A3N9XU39)
  O-phospho-L-homoserine + H2O = L-threonine + phosphate [RHEA:10840]
